Organism: Erwinia typographi. Proteins placed by automatic annotation (unreviewed entries).

Sub-pathway: protoheme from protoporphyrin-IX
Step 1 of 1: protoporphyrin ferrochelatase (EC 4.98.1.1); coproporphyrin ferrochelatase (EC 4.99.1.9). Genes: hemH (NG99_06140, A0A0A3Z791)
  heme b + 2 H(+) = protoporphyrin IX + Fe(2+) [RHEA:22584]
  Fe-coproporphyrin III + 2 H(+) = coproporphyrin III + Fe(2+) [RHEA:49572]

Not placed at a step:
Other members. Genes: NG99_22680 (A0A0A3YLV9)

Pathway: protoheme biosynthesis (porphyrin-containing compound metabolism) in Erwinia typographi.
